A KEGG organism pathway
Organism: Cyclobacterium xiamenense (Prokaryotes > Bacteria > Bacteroidota > Cyclobacterium)
Derived from the reference map by orthology, which does not show that the pathway is active here.
Only part of this genome's gene assignments is listed here.

Reactions
* Ammonia => L-Glutamine. ATP + L-Glutamate + Ammonia <=> ADP + Orthophosphate + L-Glutamine (R00253, EC 6.3.1.2). Catalysed by glutamine synthetase: ABWH99_19045.
* L-Glutamate <=> Ammonia. L-Glutamate + NADP+ + H2O <=> 2-Oxoglutarate + Ammonia + NADPH + H+ (R00248, EC 1.4.1.13, 1.4.1.4). Catalysed by glutamate dehydrogenase (NADP+): gdhA (ABWH99_17275); glutamate synthase (NADPH) large chain: gltB (ABWH99_02630).
* L-Glutamine => L-Glutamate. 2 L-Glutamate + NADP+ <=> L-Glutamine + 2-Oxoglutarate + NADPH + H+ (R00114, EC 1.4.1.13). Catalysed by glutamate synthase (NADPH) large chain: gltB.

This pathway is Nitrogen metabolism - Cyclobacterium xiamenense.
KEGG pathway cxi00910
Class: Metabolism > Energy metabolism
